A KEGG organism pathway
Organism: Candidatus Methylopumilus universalis (Prokaryotes > Bacteria > Betaproteobacteria > Methylopumilus)
Genes are placed on KEGG's reference pathway by orthology. The organism may not use every step.
Only part of this genome's gene assignments is listed here.

## Reaction sequence 1 (genes listed for only part of it)
1) Sedoheptulose 7-phosphate => D-glycero-beta-D-manno-Heptose 7-phosphate. Reaction R05645.
2) D-glycero-beta-D-manno-Heptose 7-phosphate => D-glycero-beta-D-manno-Heptose 1,7-bisphosphate. ATP + D-glycero-beta-D-manno-Heptose 7-phosphate <=> ADP + D-glycero-beta-D-manno-Heptose 1,7-bisphosphate (R05646, EC 2.7.1.167). Catalysed by D-beta-D-heptose 7-phosphate kinase / D-beta-D-heptose 1-phosphate adenosyltransferase: rfaE2 (FIT94_04785).
3) D-glycero-beta-D-manno-Heptose 1,7-bisphosphate => D-glycero-beta-D-manno-Heptose 1-phosphate. D-glycero-beta-D-manno-Heptose 1,7-bisphosphate + H2O <=> D-glycero-beta-D-manno-Heptose 1-phosphate + Orthophosphate (R05647, EC 3.1.3.82). Catalysed by D-glycero-D-manno-heptose 1,7-bisphosphate phosphatase: gmhB (FIT94_05040).
4) D-glycero-beta-D-manno-Heptose 1-phosphate => ADP-D-glycero-beta-D-manno-heptose. ATP + D-glycero-beta-D-manno-Heptose 1-phosphate <=> Diphosphate + ADP-D-glycero-beta-D-manno-heptose (R05644, EC 2.7.7.70). Catalysed by D-beta-D-heptose 7-phosphate kinase / D-beta-D-heptose 1-phosphate adenosyltransferase: rfaE2.
5) ADP-D-glycero-beta-D-manno-heptose <=> ADP-L-glycero-beta-D-manno-heptose (R05176, EC 5.1.3.20). Catalysed by ADP-L-glycero-D-manno-heptose 6-epimerase: rfaD (FIT94_04775).

## Reaction sequence 2 (genes listed for only part of it)
1) D-Glucose 1-phosphate => dTDP-glucose. Reaction R02328.
2) dTDP-glucose => dTDP-4-oxo-6-deoxy-D-glucose. dTDP-glucose <=> dTDP-4-oxo-6-deoxy-D-glucose + H2O (R06513, EC 4.2.1.46). Catalysed by dTDP-glucose 4,6-dehydratase: rfbB (FIT94_04165).
3) dTDP-4-oxo-6-deoxy-D-glucose <=> dTDP-4-dehydro-beta-L-rhamnose (R06514, EC 5.1.3.13). Catalysed by dTDP-4-dehydrorhamnose 3,5-epimerase: rfbC (FIT94_04155).
4) dTDP-4-dehydro-beta-L-rhamnose => dTDP-6-deoxy-beta-L-talose. Reaction R10190 or R02776.

## Further reactions
  3-Deoxy-D-manno-octulosonate => CMP-3-deoxy-D-manno-octulosonate. CTP + 3-Deoxy-D-manno-octulosonate <=> Diphosphate + CMP-3-deoxy-D-manno-octulosonate (R03351, EC 2.7.7.38). Catalysed by 3-deoxy-manno-octulosonate cytidylyltransferase (CMP-KDO synthetase): kdsB (FIT94_01945).
  D-glycero-alpha-D-manno-Heptose 1,7-bisphosphate => D-glycero-alpha-D-manno-Heptose 1-phosphate. D-glycero-alpha-D-manno-Heptose 1,7-bisphosphate + H2O <=> D-glycero-alpha-D-manno-Heptose 1-phosphate + Orthophosphate (R09771, EC 3.1.3.83). Catalysed by D-glycero-D-manno-heptose 1,7-bisphosphate phosphatase: gmhB.
  GDP-mannose => GDP-4-dehydro-6-deoxy-D-mannose. GDP-mannose <=> GDP-4-dehydro-6-deoxy-D-mannose + H2O (R00888, EC 4.2.1.47). Catalysed by GDPmannose 4,6-dehydratase: gmd (FIT94_04135).
  D-Glucose 1-phosphate <=> UDP-glucose. UTP + D-Glucose 1-phosphate <=> Diphosphate + UDP-glucose (R00289, EC 2.7.7.9). Catalysed by UTP--glucose-1-phosphate uridylyltransferase: galU (FIT94_03260).
  N-Acetyl-alpha-D-glucosamine 1-phosphate => UDP-N-acetyl-alpha-D-glucosamine. UTP + N-Acetyl-alpha-D-glucosamine 1-phosphate <=> Diphosphate + UDP-N-acetyl-alpha-D-glucosamine (R00416, EC 2.7.7.23). Catalysed by bifunctional UDP-N-acetylglucosamine pyrophosphorylase / glucosamine-1-phosphate N-acetyltransferase: glmU (FIT94_06585).

This pathway is O-Antigen nucleotide sugar biosynthesis - Candidatus Methylopumilus universalis.
KEGG pathway muv00541
Class: Metabolism > Glycan biosynthesis and metabolism

## Modules complete in this genome
  CMP-KDO biosynthesis, ribulose-5P => CMP-KDO (M00063)
  ADP-LDmanHep biosynthesis, sedoheptulose-7P => ADP-LDmanHep (M00064)
